A KEGG organism pathway
Organism: Anoxybacter fermentans (Prokaryotes > Bacteria > Clostridia > Anoxybacter)
Genes are placed on KEGG's reference pathway by orthology. The organism may not use every step.
Only part of this genome's gene assignments is listed here.

[Reactions]
Dhurrin => (S)-4-Hydroxymandelonitrile. Dhurrin + H2O <=> (S)-4-Hydroxymandelonitrile + beta-D-Glucose (R10035, EC 3.2.1.21). Catalysed by beta-glucosidase: BBF96_10445.
Glycine <=> L-Serine. 5,10-Methylenetetrahydrofolate + Glycine + H2O <=> Tetrahydrofolate + L-Serine (R00945, EC 2.1.2.1). Catalysed by glycine hydroxymethyltransferase: BBF96_09510.
Prunasin => Mandelonitrile. Prunasin + H2O <=> Mandelonitrile + D-Glucose (R02558, EC 3.2.1.21). Catalysed by beta-glucosidase: BBF96_10445.
Amygdalin => Prunasin. Prunasin + D-Glucose <=> Amygdalin + H2O (R02985, EC 3.2.1.21). Catalysed by beta-glucosidase: BBF96_10445.
Lotaustralin => (2R)-2-Hydroxy-2-methylbutanenitrile. Lotaustralin + H2O <=> (2R)-2-Hydroxy-2-methylbutanenitrile + beta-D-Glucose (R10039, EC 3.2.1.21). Catalysed by beta-glucosidase: BBF96_10445.
Linamarin => Acetone cyanohydrin. Linamarin + H2O <=> Acetone cyanohydrin + beta-D-Glucose (R10040, EC 3.2.1.21). Catalysed by beta-glucosidase: BBF96_10445.

This pathway is Cyanoamino acid metabolism - Anoxybacter fermentans.
KEGG pathway aft00460
Class: Metabolism > Metabolism of other amino acids
